Selenocysteinyl-tRNA(Sec) biosynthesis in Paracidovorax avenae ATCC 19860

Class: Aminoacyl-tRNA biosynthesis. Proteins placed by automatic annotation (unreviewed entries).

Sub-pathway: L-seryl-tRNA(Sec) from L-serine and tRNA(Sec)
Step 1 of 1: serine--tRNA ligase (EC 6.1.1.11). Genes: serS (Acav_3708, F0Q0T3)
  tRNA(Sec) + L-serine + ATP = L-seryl-tRNA(Sec) + AMP + diphosphate + H(+) [RHEA:42580]
  tRNA(Ser) + L-serine + ATP = L-seryl-tRNA(Ser) + AMP + diphosphate + H(+) [RHEA:12292]
